Pathway: Folate biosynthesis - Pseudomonas fragi
KEGG pathway pfz00790
Organism: Pseudomonas fragi (Prokaryotes > Bacteria > other Gammaproteobacteria > Pseudomonas)
Derived from the reference map by orthology, which does not show that the pathway is active here.
Class: Metabolism > Metabolism of cofactors and vitamins

PreQ1 biosynthesis, GTP => 7-Aminomethyl-7-deazaguanine (module M00988, complete in this genome)
(1) GTP => Formamidopyrimidine nucleoside triphosphate. GTP + H2O <=> Formamidopyrimidine nucleoside triphosphate (R00428, EC 3.5.4.16). Catalysed by GTP cyclohydrolase IA: AV641_15015, AV641_18745; GTP cyclohydrolase IB: AV641_22615.
(2) Formamidopyrimidine nucleoside triphosphate => 2,5-Diaminopyrimidine nucleoside triphosphate. Formamidopyrimidine nucleoside triphosphate + H2O <=> 2,5-Diaminopyrimidine nucleoside triphosphate + Formate (R05046, EC 3.5.4.16). Catalysed by GTP cyclohydrolase IA: AV641_15015, AV641_18745; GTP cyclohydrolase IB: AV641_22615.
(3) 2,5-Diaminopyrimidine nucleoside triphosphate <=> 2,5-Diamino-6-(5'-triphosphoryl-3',4'-trihydroxy-2'-oxopentyl)-amino-4-oxopyrimidine (R05048, EC 3.5.4.16). Catalysed by GTP cyclohydrolase IA: AV641_15015, AV641_18745; GTP cyclohydrolase IB: AV641_22615.
(4) 2,5-Diamino-6-(5'-triphosphoryl-3',4'-trihydroxy-2'-oxopentyl)-amino-4-oxopyrimidine => 7,8-Dihydroneopterin 3'-triphosphate. 7,8-Dihydroneopterin 3'-triphosphate + H2O <=> 2,5-Diamino-6-(5'-triphosphoryl-3',4'-trihydroxy-2'-oxopentyl)-amino-4-oxopyrimidine (R04639, EC 3.5.4.16). Catalysed by GTP cyclohydrolase IA: AV641_15015, AV641_18745; GTP cyclohydrolase IB: AV641_22615.
(5) 7,8-Dihydroneopterin 3'-triphosphate => 6-Carboxy-5,6,7,8-tetrahydropterin. 7,8-Dihydroneopterin 3'-triphosphate + H2O <=> 6-Carboxy-5,6,7,8-tetrahydropterin + Acetaldehyde + Triphosphate (R09959, EC 4.1.2.50). Catalysed by 6-pyruvoyltetrahydropterin/6-carboxytetrahydropterin synthase: AV641_15950.
(6) 6-Carboxy-5,6,7,8-tetrahydropterin => 7-Carboxy-7-carbaguanine. 6-Carboxy-5,6,7,8-tetrahydropterin <=> 7-Carboxy-7-carbaguanine + Ammonia (R10002, EC 4.3.99.3). Catalysed by 7-carboxy-7-deazaguanine synthase: AV641_16585.
(7) 7-Carboxy-7-carbaguanine => 7-Cyano-7-carbaguanine. 2 ATP + Ammonia + 7-Carboxy-7-carbaguanine <=> 2 AMP + 2 Diphosphate + 7-Cyano-7-carbaguanine (R09978, EC 6.3.4.20). Catalysed by 7-cyano-7-deazaguanine synthase: AV641_16580.
(8) 7-Cyano-7-carbaguanine => 7-Aminomethyl-7-carbaguanine. 7-Aminomethyl-7-carbaguanine + 2 NADP+ <=> 7-Cyano-7-carbaguanine + 2 NADPH + 2 H+ (R07605, EC 1.7.1.13). Catalysed by 7-cyano-7-deazaguanine reductase: AV641_07150.

Molybdenum cofactor biosynthesis, GTP => molybdenum cofactor (module M00880, complete in this genome)
(1) GTP => (8S)-3',8-Cyclo-7,8-dihydroguanosine 5'-triphosphate. GTP + S-Adenosyl-L-methionine + Reduced acceptor <=> (8S)-3',8-Cyclo-7,8-dihydroguanosine 5'-triphosphate + 5'-Deoxyadenosine + L-Methionine + Acceptor (R09394, EC 4.1.99.22). Catalysed by GTP 3',8-cyclase: AV641_06645.
(2) (8S)-3',8-Cyclo-7,8-dihydroguanosine 5'-triphosphate => Precursor Z. (8S)-3',8-Cyclo-7,8-dihydroguanosine 5'-triphosphate + H2O <=> Precursor Z + Diphosphate (R11372, EC 4.6.1.17). Catalysed by cyclic pyranopterin monophosphate synthase: moaC (AV641_18480).
(3) Precursor Z => Molybdopterin. Precursor Z + 2 Thiocarboxy-[sulfur-carrier protein] <=> Molybdopterin + 2 Sulfur-carrier protein (R09395, EC 2.8.1.12). Catalysed by molybdopterin synthase catalytic subunit: AV641_18470.
(4) Molybdopterin => Adenylated molybdopterin. ATP + Molybdopterin <=> Diphosphate + Adenylated molybdopterin (R09726, EC 2.7.7.75). Catalysed by molybdopterin adenylyltransferase: AV641_06980.
(5) Adenylated molybdopterin => Molybdoenzyme molybdenum cofactor. Adenylated molybdopterin + Molybdate <=> Molybdoenzyme molybdenum cofactor + AMP + H2O (R09735, EC 2.10.1.1). Catalysed by molybdopterin molybdotransferase: AV641_06985.

Tetrahydrofolate biosynthesis, GTP => THF (module M00126, partly present)
(1) GTP => Formamidopyrimidine nucleoside triphosphate. Reaction R00428 (AV641_15015, AV641_18745, AV641_22615), as in step 1 of module M00988.
(2) Formamidopyrimidine nucleoside triphosphate => 2,5-Diaminopyrimidine nucleoside triphosphate. Reaction R05046 (AV641_15015, AV641_18745, AV641_22615), as in step 2 of module M00988.
(3) 2,5-Diaminopyrimidine nucleoside triphosphate => 2,5-Diamino-6-(5'-triphosphoryl-3',4'-trihydroxy-2'-oxopentyl)-amino-4-oxopyrimidine. Reaction R05048 (AV641_15015, AV641_18745, AV641_22615), as in step 3 of module M00988.
(4) 2,5-Diamino-6-(5'-triphosphoryl-3',4'-trihydroxy-2'-oxopentyl)-amino-4-oxopyrimidine => 7,8-Dihydroneopterin 3'-triphosphate. Reaction R04639 (AV641_15015, AV641_18745, AV641_22615), as in step 4 of module M00988.
(5) 7,8-Dihydroneopterin 3'-triphosphate => Dihydroneopterin phosphate. Reaction R04638. No gene is listed for this step.
(6) Dihydroneopterin phosphate => 7,8-Dihydroneopterin. Reaction R04621. No gene is listed for this step.
(7) 7,8-Dihydroneopterin => 6-(Hydroxymethyl)-7,8-dihydropterin. 7,8-Dihydroneopterin <=> Glycolaldehyde + 6-(Hydroxymethyl)-7,8-dihydropterin (R03504, EC 4.1.2.25). Catalysed by 7,8-dihydroneopterin aldolase/epimerase/oxygenase: AV641_02195.
(8) 6-(Hydroxymethyl)-7,8-dihydropterin => 6-Hydroxymethyl-7,8-dihydropterin diphosphate. ATP + 6-(Hydroxymethyl)-7,8-dihydropterin <=> AMP + 6-Hydroxymethyl-7,8-dihydropterin diphosphate (R03503, EC 2.7.6.3). Catalysed by 2-amino-4-hydroxy-6-hydroxymethyldihydropteridine diphosphokinase: AV641_19475, AV641_02200.
(9) From the product of step 7: 6-(Hydroxymethyl)-7,8-dihydropterin => Dihydropteroate. Reaction R03066. No gene is listed for this step.
(10) From the product of step 8: 6-Hydroxymethyl-7,8-dihydropterin diphosphate => Dihydropteroate. Reaction R03067. No gene is listed for this step.
(11) Dihydropteroate => Dihydrofolate. ATP + Dihydropteroate + L-Glutamate <=> ADP + Orthophosphate + Dihydrofolate (R02237, EC 6.3.2.12, 6.3.2.17). Catalysed by dihydrofolate synthase / folylpolyglutamate synthase: AV641_13495.
(12) Dihydrofolate <=> Tetrahydrofolate. Tetrahydrofolate + NAD+ <=> Dihydrofolate + NADH + H+ (R00936, EC 1.5.1.3). Catalysed by dihydrofolate reductase: AV641_01245; dihydromonapterin reductase / dihydrofolate reductase: AV641_18740. Alternatively: Tetrahydrofolate + NADP+ <=> Dihydrofolate + NADPH + H+ (R00939, EC 1.5.1.3). Catalysed by dihydrofolate reductase: AV641_01245; dihydromonapterin reductase / dihydrofolate reductase: AV641_18740.

Further reactions
* GTP => 2,5-Diamino-6-(5-phospho-D-ribosylamino)pyrimidin-4(3H)-one. GTP + 4 H2O <=> Formate + 2,5-Diamino-6-(5-phospho-D-ribosylamino)pyrimidin-4(3H)-one + 2 Orthophosphate (R00425, EC 3.5.4.25). Catalysed by GTP cyclohydrolase II: AV641_02795; 3,4-dihydroxy 2-butanone 4-phosphate synthase / GTP cyclohydrolase II: AV641_02775.
* 7,8-Dihydroneopterin 3'-triphosphate => 6-Pyruvoyltetrahydropterin. 7,8-Dihydroneopterin 3'-triphosphate <=> 6-Pyruvoyltetrahydropterin + Triphosphate (R04286, EC 4.2.3.12). Catalysed by 6-pyruvoyltetrahydropterin/6-carboxytetrahydropterin synthase: AV641_15950.
* 7,8-Dihydroneopterin 3'-triphosphate <=> 7,8-Dihydromonapterin 3'-triphosphate (R11082, EC 5.1.99.7). Catalysed by D-erythro-7,8-dihydroneopterin triphosphate epimerase: folX (AV641_18750).
* 7,8-Dihydroneopterin => 7,8-Dihydroxanthopterin. 7,8-Dihydroneopterin + Oxygen <=> 7,8-Dihydroxanthopterin + Formate + Glycolaldehyde (R11037, EC 1.13.11.81). Catalysed by 7,8-dihydroneopterin aldolase/epimerase/oxygenase: AV641_02195.
* 7,8-Dihydroneopterin <=> 7,8-Dihydromonapterin (R11073, EC 5.1.99.8). Catalysed by 7,8-dihydroneopterin aldolase/epimerase/oxygenase: AV641_02195.
* 7,8-Dihydromonapterin => 5,6,7,8-Tetrahydromonapterin. 5,6,7,8-Tetrahydromonapterin + NADP+ <=> 7,8-Dihydromonapterin + NADPH + H+ (R11019, EC 1.5.1.50). Catalysed by dihydromonapterin reductase / dihydrofolate reductase: AV641_18740.
* Dihydrofolate <=> Folate. Dihydrofolate + NAD+ <=> Folate + NADH + H+ (R02235, EC 1.5.1.3). Catalysed by dihydrofolate reductase: AV641_01245.
* Folate => Tetrahydrofolate. Tetrahydrofolate + 2 NAD+ <=> Folate + 2 NADH + 2 H+ (R00937, EC 1.5.1.3). Catalysed by dihydrofolate reductase: AV641_01245.
* Tetrahydrofolate <=> THF-L-glutamate. ATP + Tetrahydrofolate + L-Glutamate <=> ADP + Orthophosphate + THF-L-glutamate (R00942, EC 6.3.2.17). Catalysed by dihydrofolate synthase / folylpolyglutamate synthase: AV641_13495.
* Folate => Tetrahydrofolate. Tetrahydrofolate + 2 NADP+ <=> Folate + 2 NADPH + 2 H+ (R00940, EC 1.5.1.3). Catalysed by dihydrofolate reductase: AV641_01245.
* Dihydrofolate <=> Folate. Dihydrofolate + NADP+ <=> Folate + NADPH + H+ (R02236, EC 1.5.1.3). Catalysed by dihydrofolate reductase: AV641_01245.
* Tetrahydrobiopterin => 4a-Hydroxytetrahydrobiopterin. L-Phenylalanine + Tetrahydrobiopterin + Oxygen <=> L-Tyrosine + 4a-Hydroxytetrahydrobiopterin (R07211, EC 1.14.16.1). Catalysed by phenylalanine-4-hydroxylase: phhA (AV641_15480).
* 4a-Hydroxytetrahydrobiopterin => Dihydrobiopterin. 4a-Hydroxytetrahydrobiopterin <=> Dihydrobiopterin + H2O (R04734, EC 4.2.1.96). Catalysed by 4a-hydroxytetrahydrobiopterin dehydratase: phhB (AV641_15485).
* 7,8-Dihydrobiopterin => Tetrahydrobiopterin. Tetrahydrobiopterin + NADP+ <=> 7,8-Dihydrobiopterin + NADPH + H+ (R11765, EC 1.5.1.3). Catalysed by dihydrofolate reductase: AV641_01245.
* Molybdoenzyme molybdenum cofactor => Guanylyl molybdenum cofactor. Molybdoenzyme molybdenum cofactor + GTP <=> Guanylyl molybdenum cofactor + Diphosphate (R11581, EC 2.7.7.77). Catalysed by molybdenum cofactor guanylyltransferase: AV641_06975.
* 4-Amino-4-deoxychorismate => 4-Aminobenzoate. 4-Amino-4-deoxychorismate <=> 4-Aminobenzoate + Pyruvate (R05553, EC 4.1.3.38). Catalysed by 4-amino-4-deoxychorismate lyase: AV641_06615.
* THF-polyglutamate <=> THF-polyglutamate. ATP + THF-polyglutamate(n) + L-Glutamate <=> ADP + Orthophosphate + THF-polyglutamate(n+1) (R04241, EC 6.3.2.17). Catalysed by dihydrofolate synthase / folylpolyglutamate synthase: AV641_13495.

Compounds on the reference map, across all species
GTP; Tetrahydrofolate; 5-Phospho-alpha-D-ribose 1-diphosphate; 4-Hydroxybenzoate; Chorismate; Glycolaldehyde; Dihydrobiopterin; Tetrahydrobiopterin; Dihydrofolate; Folate; 4-Aminobenzoate; Sepiapterin; Dihydropteroate; 5,6,7,8-Tetrahydromethanopterin; 6-(Hydroxymethyl)-7,8-dihydropterin; 2,5-Diamino-6-(5-phospho-D-ribosylamino)pyrimidin-4(3H)-one; Pyrimidodiazepine; 7,8-Dihydrobiopterin; THF-polyglutamate; 6-Pyruvoyltetrahydropterin; 6-Lactoyl-5,6,7,8-tetrahydropterin; 6-Hydroxymethyl-7,8-dihydropterin diphosphate; 7,8-Dihydroneopterin; 7,8-Dihydroneopterin 3'-triphosphate; Formamidopyrimidine nucleoside triphosphate; 2,5-Diaminopyrimidine nucleoside triphosphate; Molybdopterin; Dihydroneopterin phosphate; Neopterin; 7,8-Dihydromethanopterin; 2,5-Diamino-6-(5'-triphosphoryl-3',4'-trihydroxy-2'-oxopentyl)-amino-4-oxopyrimidine; Biopterin; THF-L-glutamate; 4-Amino-4-deoxychorismate; 4a-Hydroxytetrahydrobiopterin; 7-Cyano-7-carbaguanine; 7-Aminomethyl-7-carbaguanine; Molybdoenzyme molybdenum cofactor; Precursor Z; Tetrahydrosarcinapterin; Adenylated molybdopterin; Guanylyl molybdenum cofactor; 6-Carboxy-5,6,7,8-tetrahydropterin; 7-Carboxy-7-carbaguanine; L-threo-Tetrahydrobiopterin; 4-(beta-D-Ribofuranosyl)aniline 5'-phosphate; N-[(7,8-Dihydropterin-6-yl)methyl]-4-(beta-D-ribofuranosyl)aniline 5'-phosphate; 7,8-Dihydroneopterin 2'-phosphate; 7,8-Dihydroneopterin 2',3'-cyclic phosphate; 5,6,7,8-Tetrahydromonapterin; 7,8-Dihydromonapterin; 7,8-Dihydroxanthopterin; 7,8-Dihydromonapterin 3'-triphosphate; 4-(beta-D-Ribofuranosyl)phenol 5'-phosphate; (8S)-3',8-Cyclo-7,8-dihydroguanosine 5'-triphosphate; Cytidylyl molybdenum cofactor; Thio-molybdenum cofactor; 6-(1'-Hydroxy-2'-oxopropyl)-tetrahydropterin

Modules complete in this genome
* Molybdenum cofactor biosynthesis, GTP => molybdenum cofactor (M00880)
* PreQ1 biosynthesis, GTP => 7-Aminomethyl-7-deazaguanine (M00988)

Related pathways
* Purine metabolism; Benzoate degradation; Phenylalanine, tyrosine and tryptophan biosynthesis; One carbon pool by folate; Methane metabolism
